Path2Models BMID000000141971: Biosynthesis of siderophore group nonribosomal peptides
Organism: Clostridium ljungdahlii (strain ATCC 55383 / DSM 13528 / PETC)
3 reactions and 2 genes.
The model assigns no subsystems; reactions are grouped by the KEGG pathway of their KEGG reaction, so a group may be only a fragment of its pathway. Arrows are two-way because the pipeline did not curate directions.

1. 2,3-dihydro-2,3-dihydroxybenzoate:NAD+ oxidoreductase, EC 1.3.1.28
   H(+) + NADH(2-) + 2,3-dihydroxybenzoate <-> 2,3-dihydroxy-2,3-dihydrobenzoate + NAD(+)  (intracellular)

2. Isochorismate pyruvate-hydrolase, EC 3.3.2.1
   H2O + isochorismate(2-) <-> 2,3-dihydroxy-2,3-dihydrobenzoate + pyruvate  (intracellular)
   Genes: MetaCyc_GHMO_817_MONOMER

3. chorismate hydroxymutase, EC 5.4.4.2, 5.4.99.6
   chorismate(2-) <-> isochorismate(2-)  (intracellular)
   Genes: MetaCyc_GHMO_1607_MONOMER